# Cationic antimicrobial peptide (CAMP) resistance - Streptomyces roseicoloratus
KEGG pathway sroc01503
Organism: Streptomyces roseicoloratus (Prokaryotes > Bacteria > Actinomycetota > Streptomyces)
The steps and any description are KEGG's general ones. This genome's genes are matched to them by orthology.
Class: Human Diseases > Drug resistance: antimicrobial

Cationic antimicrobial peptides (CAMPs) play an important role in host defense against microbial infection and are key components of the innate immune response. These are found among all classes of life ranging from prokaryotes to humans. In addition to the natural peptides, thousands of synthetic variants have been produced. CAMPs weaken the integrity of the bacterial inner and outer membranes and subsequently kill bacterial cells. On the other hand, bacteria have developed a number of mechanisms against CAMPs. These resistance mechanisms include decreased affinity to CAMPs by substitution of anionic cell surface constituents with cationic molecules; biosynthesis and crosslinking of cell envelope components; external trapping mechanisms that bind or neutralize the CAMPs by direct secretion of proteins, or the release of CAMPs binding molecules from the host cell surface; membrane efflux pumps; and production of peptidases.

Genes:
- RGF97_24175: N-acetylmuramoyl-L-alanine amidase [K01448; EC 3.5.1.28]
- RGF97_16390: peptidylprolyl isomerase [K03767; EC 5.2.1.8]
